Pyridoxal 5'-phosphate biosynthesis in Tilletiaria anomala UBC 951

Class: Cofactor biosynthesis. Proteins placed by automatic annotation (unreviewed entries).

Member: pyridoxal 5'-phosphate synthase (glutamine hydrolyzing) (EC 4.3.3.6). Genes: K437DRAFT_253966 (A0A066WFK9)
  aldehydo-D-ribose 5-phosphate + D-glyceraldehyde 3-phosphate + L-glutamine = pyridoxal 5'-phosphate + L-glutamate + phosphate + 3 H2O + H(+) [RHEA:31507]
